Organism: Poriferisphaera corsica KS4, genome GCF_007747445.1 (Planctomycetota); 4 of 7 orthologous groups of one pathway present.

- Dcd, dCTP deaminase (COG0717; EC 3.5.4.13): KS4_RS09160 (WP_145077264.1, 190 aa)
  dCTP + H2O + H(+) = dUTP + NH4(+)
- Dut, dUTP pyrophosphatase (dUTPase) (COG0756; EC 3.6.1.23): KS4_RS15050 (WP_200761326.1, 155 aa)
  dUTP + H2O = dUMP + diphosphate + H(+)
- ThyA, Thymidylate synthase (COG0207; EC 2.1.1.45): KS4_RS03925 (WP_145081415.1, 293 aa)
  dUMP + (6R)-5,10-methylene-5,6,7,8-tetrahydrofolate = 7,8-dihydrofolate + dTMP
- Tmk, Thymidylate kinase (COG0125; EC 2.7.4.9): KS4_RS12680 (WP_145078685.1, 237 aa)
  dTMP + ATP = dTDP + ADP
Not found in this genome: NrdD (COG1328), Dut2 (COG4508), ThyX (COG1351)

Pathway or system: Thymidylate biosynthesis.
